L-proline biosynthesis in Caballeronia hypogeia

Class: Amino-acid biosynthesis. Proteins placed by automatic annotation (unreviewed entries).

Sub-pathway: L-glutamate 5-semialdehyde from L-glutamate
Step 1 of 2: glutamate 5-kinase (EC 2.7.2.11). Genes: proB (AWB79_05657, A0A158CN00)
  L-glutamate + ATP = L-glutamyl 5-phosphate + ADP [RHEA:14877]
Step 2 of 2: glutamate-5-semialdehyde dehydrogenase (EC 1.2.1.41). Genes: proA (AWB79_05721, A0A158CNY4)
  L-glutamate 5-semialdehyde + phosphate + NADP(+) = L-glutamyl 5-phosphate + NADPH + H(+) [RHEA:19541]

Sub-pathway: L-proline from L-glutamate 5-semialdehyde
Step 1 of 1: pyrroline-5-carboxylate reductase (EC 1.5.1.2). Genes: proC (AWB79_00127, A0A157Z231)
  L-proline + NAD(+) = (S)-1-pyrroline-5-carboxylate + NADH + 2 H(+) [RHEA:14105]
  L-proline + NADP(+) = (S)-1-pyrroline-5-carboxylate + NADPH + 2 H(+) [RHEA:14109]
